# cell > motility > eukaryotes > axonemal dyneins > outer arm;cell > organisation

Organism: Chlamydomonas reinhardtii
Source: MapMan bin assignment (MapMan 3, JGI v5.5)

Genes assigned to this bin (1):
- CHLRE_12g527800v5 (uncharacterized protein)

Parent bin: cell > motility > eukaryotes > axonemal dyneins > outer arm;cell
